# Tryptophan metabolism - Sphingomonas sanxanigenens
KEGG pathway ssan00380
Organism: Sphingomonas sanxanigenens (Prokaryotes > Bacteria > Alphaproteobacteria > Sphingomonas)
The steps and any description are KEGG's general ones. This genome's genes are matched to them by orthology.
Class: Metabolism > Amino acid metabolism

[Reactions]
L-Tryptophan => L-Formylkynurenine. L-Tryptophan + Oxygen <=> L-Formylkynurenine (R00678, EC 1.13.11.11). Catalysed by tryptophan 2,3-dioxygenase: NX02_25525.
3-Hydroxy-L-kynurenine => 3-Hydroxyanthranilate. 3-Hydroxy-L-kynurenine + H2O <=> 3-Hydroxyanthranilate + L-Alanine (R02668, EC 3.7.1.3). Catalysed by kynureninase: NX02_10205.
3-Hydroxyanthranilate => Cinnavalininate. 2 3-Hydroxyanthranilate + 4 Oxygen <=> Cinnavalininate + 2 Superoxide + 2 Hydrogen peroxide + 2 H+ (R02670, EC 1.11.1.6). Catalysed by catalase: NX02_00835, NX02_10960, NX02_12295, NX02_21570, NX02_24225.
Indole-3-acetaldehyde => Indole-3-acetate. Indole-3-acetaldehyde + NAD+ + H2O <=> Indole-3-acetate + NADH + H+ (R02678, EC 1.2.1.3). Catalysed by aldehyde dehydrogenase (NAD+): NX02_02480, NX02_22645.
3-Indoleacetonitrile => Indole-3-acetate. 3-Indoleacetonitrile + 2 H2O <=> Indole-3-acetate + Ammonia (R03093, EC 3.5.5.1). Catalysed by nitrilase: NX02_11400.
L-Formylkynurenine => Formylanthranilate. L-Formylkynurenine + H2O <=> Formylanthranilate + L-Alanine (R03936, EC 3.7.1.3). Catalysed by kynureninase: NX02_10205.
L-Kynurenine => Anthranilate. L-Kynurenine + H2O <=> Anthranilate + L-Alanine (R00987, EC 3.7.1.3). Catalysed by kynureninase: NX02_10205.
2-Oxoadipate => Glutaryl-CoA. 2-Oxoadipate + CoA + NAD+ <=> Glutaryl-CoA + CO2 + NADH + H+ (R01933, EC 1.2.1.-). Catalysed by dihydrolipoyl dehydrogenase: NX02_16520, NX02_20520; 2-oxoglutarate dehydrogenase E2 component (dihydrolipoamide succinyltransferase): NX02_16525.
Glutaryl-CoA => Crotonoyl-CoA. Glutaryl-CoA + Electron-transferring flavoprotein <=> Crotonoyl-CoA + Reduced electron-transferring flavoprotein + CO2 (R02488, EC 1.3.8.6). Catalysed by glutaryl-CoA dehydrogenase: NX02_23360.
Crotonoyl-CoA => (S)-3-Hydroxybutanoyl-CoA. (S)-3-Hydroxybutanoyl-CoA <=> Crotonoyl-CoA + H2O (R03026, EC 4.2.1.17). Catalysed by enoyl-CoA hydratase: NX02_06410, NX02_08160.
Acetoacetyl-CoA => Acetyl-CoA. 2 Acetyl-CoA <=> CoA + Acetoacetyl-CoA (R00238, EC 2.3.1.9). Catalysed by acetyl-CoA C-acetyltransferase: NX02_00050, NX02_02310, NX02_02740, NX02_09175, NX02_10285, NX02_13370, NX02_17845.
5-Hydroxyindoleacetaldehyde => 5-Hydroxyindoleacetate. 5-Hydroxyindoleacetaldehyde + NAD+ + H2O <=> 5-Hydroxyindoleacetate + H+ + NADH (R04903, EC 1.2.1.3). Catalysed by aldehyde dehydrogenase (NAD+): NX02_02480, NX02_22645.
